A KEGG organism pathway
Organism: Sphingobacterium mizutaii (Prokaryotes > Bacteria > Bacteroidota > Sphingobacterium)
Projected from a reference pathway through KEGG orthologs, so not all of it need apply to this organism.
Only part of this genome's gene assignments is listed here.

Reactions
* 3-Hydroxyanthranilate => Cinnavalininate. 2 3-Hydroxyanthranilate + 4 Oxygen <=> Cinnavalininate + 2 Superoxide + 2 Hydrogen peroxide + 2 H+ (R02670, EC 1.11.1.21, 1.11.1.6). Catalysed by catalase: katE_2 (4412673_01889); catalase-peroxidase: katG (4412673_02246).
* Indole-3-acetaldehyde => Indole-3-acetate. Indole-3-acetaldehyde + NAD+ + H2O <=> Indole-3-acetate + NADH + H+ (R02678, EC 1.2.1.3). Catalysed by aldehyde dehydrogenase (NAD+): calB_1 (4412673_00059), calB_2 (4412673_00124).
* 3-Hydroxykynurenamine => 4,8-Dihydroxyquinoline. 3-Hydroxykynurenamine + Oxygen <=> 4,8-Dihydroxyquinoline + Ammonia + Hydrogen peroxide (R04907, EC 1.4.3.4). Catalysed by monoamine oxidase: puo (4412673_01663).
* 2-Oxoadipate => Glutaryl-CoA. 2-Oxoadipate + CoA + NAD+ <=> Glutaryl-CoA + CO2 + NADH + H+ (R01933, EC 1.2.1.-). Catalysed by dihydrolipoyl dehydrogenase: lpd (4412673_00640), 4412673_00643; 2-oxoglutarate dehydrogenase E2 component (dihydrolipoamide succinyltransferase): sucB (4412673_02940), pdhC_1 (4412673_03114).
* Glutaryl-CoA => Crotonoyl-CoA. Glutaryl-CoA + Electron-transferring flavoprotein <=> Crotonoyl-CoA + Reduced electron-transferring flavoprotein + CO2 (R02488, EC 1.3.8.6). Catalysed by glutaryl-CoA dehydrogenase: 4412673_00904, 4412673_03433.
* Crotonoyl-CoA => (S)-3-Hydroxybutanoyl-CoA. (S)-3-Hydroxybutanoyl-CoA <=> Crotonoyl-CoA + H2O (R03026, EC 4.2.1.17). Catalysed by 3-hydroxyacyl-CoA dehydrogenase / enoyl-CoA hydratase / 3-hydroxybutyryl-CoA epimerase: fadB_1 (4412673_02508).
* (S)-3-Hydroxybutanoyl-CoA => Acetoacetyl-CoA. (S)-3-Hydroxybutanoyl-CoA + NAD+ <=> Acetoacetyl-CoA + NADH + H+ (R01975, EC 1.1.1.35). Catalysed by 3-hydroxyacyl-CoA dehydrogenase: fadB_2 (4412673_03592); 3-hydroxyacyl-CoA dehydrogenase / enoyl-CoA hydratase / 3-hydroxybutyryl-CoA epimerase: fadB_1.
* Acetoacetyl-CoA => Acetyl-CoA. 2 Acetyl-CoA <=> CoA + Acetoacetyl-CoA (R00238, EC 2.3.1.9). Catalysed by acetyl-CoA C-acetyltransferase: thlA (4412673_03246).
* 5-Hydroxykynurenamine => 4,6-Dihydroxyquinoline. 5-Hydroxykynurenamine + H2O + Oxygen <=> 4,6-Dihydroxyquinoline + Ammonia + Hydrogen peroxide + H2O (R04908, EC 1.4.3.4). Catalysed by monoamine oxidase: puo.
* Serotonin => 5-Hydroxyindoleacetaldehyde. Serotonin + H2O + Oxygen <=> 5-Hydroxyindoleacetaldehyde + Ammonia + Hydrogen peroxide (R02908, EC 1.4.3.4). Catalysed by monoamine oxidase: puo.
* 5-Hydroxyindoleacetaldehyde => 5-Hydroxyindoleacetate. 5-Hydroxyindoleacetaldehyde + NAD+ + H2O <=> 5-Hydroxyindoleacetate + H+ + NADH (R04903, EC 1.2.1.3). Catalysed by aldehyde dehydrogenase (NAD+): calB_1, calB_2.
* Tryptamine => Indole-3-acetaldehyde. Tryptamine + H2O + Oxygen <=> Indole-3-acetaldehyde + Ammonia + Hydrogen peroxide (R02173, EC 1.4.3.4). Catalysed by monoamine oxidase: puo.

This pathway is Tryptophan metabolism - Sphingobacterium mizutaii.
KEGG pathway smiz00380
Class: Metabolism > Amino acid metabolism
